MapMan bin: Cell wall organisation > cutin and suberin > alkyl-hydrocinnamate biosynthesis > feruroyl-coenzyme A transferase
Species: Brassica oleracea
Database: MapMan bin assignment (PLAZA 5.0)
Identifier: 21.9.2.1
Parent bin: Cell wall organisation > cutin and suberin > alkyl-hydrocinnamate biosynthesis

Genes assigned to this bin (4):
BolC3t18543H BolC4t26402H BolC6t37148H BolC8t50001H
